7,8-dihydroneopterin triphosphate biosynthesis in Zopfia rhizophila CBS 207.26

Class: Cofactor biosynthesis. Proteins placed by automatic annotation (unreviewed entries).

Other members. Genes: K469DRAFT_715935 (A0A6A6DK44), K469DRAFT_636654 (A0A6A6DWI1), K469DRAFT_772205 (A0A6A6E903)
